# Vitamin B6 metabolism - Nannocystis pusilla
KEGG pathway npb00750
Organism: Nannocystis pusilla (Prokaryotes > Bacteria > Myxococcota > Nannocystis)
Genes are placed on KEGG's reference pathway by orthology. The organism may not use every step.
Only part of this genome's gene assignments is listed here.
Class: Metabolism > Metabolism of cofactors and vitamins

## Reactions
  O-Phospho-4-hydroxy-L-threonine => 2-Amino-3-oxo-4-phosphonooxybutyrate. O-Phospho-4-hydroxy-L-threonine + NAD+ <=> 2-Amino-3-oxo-4-phosphonooxybutyrate + NADH + H+ (R05681, EC 1.1.1.262). Catalysed by 4-hydroxythreonine-4-phosphate dehydrogenase: pdxA (ACN3NA_01670).
  2-Amino-3-oxo-4-phosphonooxybutyrate => 3-Amino-2-oxopropyl phosphate. 2-Amino-3-oxo-4-phosphonooxybutyrate <=> 3-Amino-2-oxopropyl phosphate + CO2 (R07406, EC 1.1.1.262). Catalysed by 4-hydroxythreonine-4-phosphate dehydrogenase: pdxA.
